Pathway: One carbon pool by folate - Clostridioides difficile 630
KEGG pathway cdf00670
Organism: Clostridioides difficile 630 (Prokaryotes > Bacteria > Clostridia > Clostridioides)
Derived from the reference map by orthology, which does not show that the pathway is active here.
Class: Metabolism > Metabolism of cofactors and vitamins

C1-unit interconversion, prokaryotes (module M00140, complete in this genome):
1) Tetrahydrofolate <=> 5,10-Methylenetetrahydrofolate. 5,10-Methylenetetrahydrofolate + Glycine + H2O <=> Tetrahydrofolate + L-Serine (R00945, EC 2.1.2.1). Catalysed by glycine hydroxymethyltransferase: glyA (CD630_27260), glyA1 (CD630_28340).
2) 5,10-Methylenetetrahydrofolate <=> 5,10-Methenyltetrahydrofolate. 5,10-Methylenetetrahydrofolate + NADP+ <=> 5,10-Methenyltetrahydrofolate + NADPH (R01220, EC 1.5.1.5). Catalysed by methylenetetrahydrofolate dehydrogenase (NADP+) / methenyltetrahydrofolate cyclohydrolase: folD (CD630_07200).
3) 5,10-Methenyltetrahydrofolate <=> 10-Formyltetrahydrofolate. 5,10-Methenyltetrahydrofolate + H2O <=> 10-Formyltetrahydrofolate + H+ (R01655, EC 3.5.4.9). Catalysed by methylenetetrahydrofolate dehydrogenase (NADP+) / methenyltetrahydrofolate cyclohydrolase: folD; methenyltetrahydrofolate cyclohydrolase: fchA (CD630_07190).
4) 10-Formyltetrahydrofolate <=> Tetrahydrofolate. Tetrahydrofolate + Formate + ATP <=> ADP + Orthophosphate + 10-Formyltetrahydrofolate (R00943, EC 6.3.4.3). Catalysed by formate--tetrahydrofolate ligase: fhs (CD630_07180).

Further reactions:
L-Methionine => S-Adenosyl-L-methionine. Orthophosphate + Diphosphate + S-Adenosyl-L-methionine <=> ATP + L-Methionine + H2O (R00177, EC 2.5.1.6). Catalysed by S-adenosylmethionine synthetase: metK (CD630_01300).
5-Methyltetrahydrofolate <=> Tetrahydrofolate. 5-Methyltetrahydrofolate + L-Homocysteine <=> Tetrahydrofolate + L-Methionine (R00946, EC 2.1.1.13). Catalysed by 5-methyltetrahydrofolate--homocysteine methyltransferase: CD630_35960.
5,10-Methylenetetrahydrofolate <=> Tetrahydrofolate. 5,10-Methylenetetrahydrofolate + dUMP + NADPH + H+ <=> Tetrahydrofolate + dTMP + NADP+ (R06613, EC 2.1.1.148). Catalysed by thymidylate synthase (FAD): thyX (CD630_00540).
5,10-Methylenetetrahydrofolate => 5-Methyltetrahydrofolate. 5-Methyltetrahydrofolate + NAD+ <=> 5,10-Methylenetetrahydrofolate + NADH + H+ (R07168, EC 1.5.1.54). Catalysed by methylenetetrahydrofolate reductase (NADH): metF (CD630_07220).
Folinic acid => 5,10-Methenyltetrahydrofolate. ATP + Folinic acid + H+ <=> ADP + Orthophosphate + 5,10-Methenyltetrahydrofolate (R02301, EC 6.3.3.2). Catalysed by 5-formyltetrahydrofolate cyclo-ligase: CD630_34560.
5,10-Methenyltetrahydrofolate => Tetrahydrofolate. 5'-Phosphoribosylglycinamide + 5,10-Methenyltetrahydrofolate + H2O <=> 5'-Phosphoribosyl-N-formylglycinamide + Tetrahydrofolate (R04326, EC 2.1.2.2). Catalysed by phosphoribosylglycinamide formyltransferase 1: purN (CD630_02220).
10-Formyltetrahydrofolate <=> Tetrahydrofolate. 10-Formyltetrahydrofolate + 5'-Phosphoribosylglycinamide <=> Tetrahydrofolate + 5'-Phosphoribosyl-N-formylglycinamide (R04325, EC 2.1.2.2). Catalysed by phosphoribosylglycinamide formyltransferase 1: purN.
10-Formyltetrahydrofolate <=> Tetrahydrofolate. 10-Formyltetrahydrofolate + 1-(5'-Phosphoribosyl)-5-amino-4-imidazolecarboxamide <=> Tetrahydrofolate + 1-(5'-Phosphoribosyl)-5-formamido-4-imidazolecarboxamide (R04560, EC 2.1.2.3). Catalysed by phosphoribosylaminoimidazolecarboxamide formyltransferase / IMP cyclohydrolase: CD630_08410, purH (CD630_02230).

Other genes on the map:
gcvTPA (CD630_16570): Bi-functional glycine dehydrogenase/aminomethyl transferase protein [K00282; EC 1.4.4.2]
gcvPB (CD630_16580): Glycine decarboxylase [K00283; EC 1.4.4.2]
CD630_07230: Bifunctional carbon monoxide dehydrogenase/acetyl-CoA synthase, dihydrolipoyl dehydrogenase subunit [K00382; EC 1.8.1.4]
acoL (CD630_00390): Acetoin dehydrogenase E3 component (dihydrolipoamide dehydrogenase) [K00382; EC 1.8.1.4]
gcvH (CD630_07290): Glycine cleavage system H protein [K02437]

Modules complete in this genome:
C1-unit interconversion, prokaryotes (M00140)
